MapMan bin: Protein homeostasis > autophagy > initiation complex > kinase component ATG1
Species: Arabidopsis thaliana
Database: MapMan bin assignment (MapMan store resource 532)
Identifier: 19.3.1.1
Parent bin: Protein homeostasis > autophagy > initiation complex

Genes assigned to this bin (4):
- AT1G49180 (protein kinase family protein)
- AT2G37840 (Protein kinase superfamily protein)
- AT3G53930 (Protein kinase superfamily protein)
- AT3G61960 (Protein kinase superfamily protein)
